# Amino acid metabolism > shikimate group amino acid biosynthesis > shikimate pathway

Organism: Beta vulgaris subsp. vulgaris
Source: MapMan bin assignment (MapMan store resource 534)

Amino acid metabolism > shikimate group amino acid biosynthesis > shikimate pathway > 3-deoxy-D-arabino-heptulosonate 7-phosphate (DAHP) synthase (2):
- bv1_008670_jmpr
- bv9_215440_rann

Amino acid metabolism > shikimate group amino acid biosynthesis > shikimate pathway > 3-dehydroquinate synthase (DHQS) (1):
bv6_130250_decg

Amino acid metabolism > shikimate group amino acid biosynthesis > shikimate pathway > 3-dehydroquinate dehydratase and shikimate dehydrogenase (2):
- bv4_083140_fxyo
- bv4_083150_wjit

Amino acid metabolism > shikimate group amino acid biosynthesis > shikimate pathway > shikimate kinase (2):
bv6_130930_qpih, bv6_149930_qmfq

Amino acid metabolism > shikimate group amino acid biosynthesis > shikimate pathway > 5-enolpyruvyl-shikimate 3-phosphate (EPSP) synthase (1):
bv1_018980_znfo

Amino acid metabolism > shikimate group amino acid biosynthesis > shikimate pathway > chorismate synthase (1):
- bv2_038310_eamm

Identifier: 4.5.1
Parent bin: Amino acid metabolism > shikimate group amino acid biosynthesis
Child terms with annotated genes: Amino acid metabolism > shikimate group amino acid biosynthesis > shikimate pathway > 3-deoxy-D-arabino-heptulosonate 7-phosphate (DAHP) synthase (2); Amino acid metabolism > shikimate group amino acid biosynthesis > shikimate pathway > 3-dehydroquinate synthase (DHQS) (1); Amino acid metabolism > shikimate group amino acid biosynthesis > shikimate pathway > 3-dehydroquinate dehydratase and shikimate dehydrogenase (2); Amino acid metabolism > shikimate group amino acid biosynthesis > shikimate pathway > shikimate kinase (2); Amino acid metabolism > shikimate group amino acid biosynthesis > shikimate pathway > 5-enolpyruvyl-shikimate 3-phosphate (EPSP) synthase (1); Amino acid metabolism > shikimate group amino acid biosynthesis > shikimate pathway > chorismate synthase (1)
